Benzoate degradation in Lactobacillus reuteri ATCC 53608
Subsystem of AGORA2 Lactobacillus reuteri ATCC 53608, a genome-scale metabolic model of Lactobacillus reuteri ATCC 53608, version 2.01. It holds 3 reactions and 5 genes.
Reactions are grouped by the subsystem they have in other AGORA2 strains.

1. 4-oxalocrotonate tautomerase, EC 5.3.2.6
   2-Hydroxymuconate <-> 4-Oxalocrotonate  (cytoplasm)
   Genes: LRATCC53608_RS04450 or WP_003663508.1

2. 4-Carboxy-2-hydroxymuconate semialdehyde Hydrolase
   4-Carboxy-2-hydroxymuconate semialdehyde + Water <-> 4-Carboxy-2-oxo-4-pentenoate + Formate + proton  (cytoplasm)
   Genes: LRATCC53608_RS01540

3. 4-carboxymuconolactone decarboxylase, EC 4.1.1.44
   2-Carboxy-2,5-dihydro-5-oxofuran-2-acetate + proton -> 5-Oxo-4,5-dihydrofuran-2-acetate + Carbon dioxide  (cytoplasm)
   Genes: LRATCC53608_RS00525 or WP_003675434.1

Genes: LRATCC53608_RS04450, WP_003663508.1, LRATCC53608_RS01540, LRATCC53608_RS00525, WP_003675434.1